Molybdopterin biosynthesis in Clostridium drakei

Class: Cofactor biosynthesis. Proteins placed by automatic annotation (unreviewed entries).

Member: molybdopterin molybdotransferase (EC 2.10.1.1). Genes: B9W14_18590 (A0A2U8DUV9), B9W14_18595 (A0A2U8DUW4)
  adenylyl-molybdopterin + molybdate = Mo-molybdopterin + AMP + H(+) [RHEA:35047]
Member: GTP 3',8-cyclase (EC 4.1.99.22). Genes: moaA (B9W14_01730, A0A2U8DKL2)
  GTP + AH2 + S-adenosyl-L-methionine = (8S)-3',8-cyclo-7,8-dihydroguanosine 5'-triphosphate + 5'-deoxyadenosine + L-methionine + A + H(+) [RHEA:49576]
Member: cyclic pyranopterin monophosphate synthase (EC 4.6.1.17). Genes: moaC (B9W14_12270, A0A2U8DR39)
  (8S)-3',8-cyclo-7,8-dihydroguanosine 5'-triphosphate = cyclic pyranopterin phosphate + diphosphate [RHEA:49580]
Other members. Genes: B9W14_12275 (A0A2U8DRJ1)
